Clusters of the STRING functional association network
Organism: Diploscapter pachys

Neuropeptide signaling pathway: WR25_03258 (Uncharacterized protein); WR25_10918 (Uncharacterized protein); WR25_12602 (Uncharacterized protein); WR25_23522 (Uncharacterized protein); WR25_00747 (Uncharacterized protein)
Tubulin/FtsZ family, C-terminal domain, and Mitotic spindle microtubule: WR25_05544 (Tubulin alpha chain); WR25_15670 (Tubulin alpha chain); WR25_04928 (Uncharacterized protein); WR25_25402 (Tubulin alpha chain); WR25_07433 (Tubulin alpha chain); WR25_21111 (Tubulin beta chain); WR25_02431 (Tubulin beta chain); WR25_15346 (DUF667 domain-containing protein); WR25_16798 (Tubulin alpha chain); WR25_06907 (Tubulin beta chain); WR25_06902 (Tubulin beta chain); WR25_08219 (Calponin-homology (CH) domain-containing protein); WR25_20295 (Doublecortin domain-containing protein); WR25_20293 (Protein kinase domain-containing protein); WR25_20294 (Uncharacterized protein); WR25_05229 (Tubulin alpha chain); WR25_11042 (Tubulin beta chain); WR25_20757 (Tubulin alpha chain)
Mixed, incl. Chondroitin proteoglycan 4, and Chondroitin proteoglycan 3: WR25_11885 (Uncharacterized protein); WR25_23758 (CPG4 domain-containing protein); WR25_06825 (SprT-like domain-containing protein); WR25_15936 (CPG4 domain-containing protein); WR25_23788 (Uncharacterized protein); WR25_07058 (CPG4 domain-containing protein); WR25_18029 (Uncharacterized protein); WR25_21383 (CPG4 domain-containing protein); WR25_17869 (CPG4 domain-containing protein); WR25_13433 (RING-CH-type domain-containing protein); WR25_22747 (Uncharacterized protein); WR25_14554 (Protein kinase domain-containing protein); WR25_15082 (Uncharacterized protein); WR25_09428 (EF-hand_13 domain-containing protein); WR25_06041 (Uncharacterized protein); WR25_23104 (EGF-like domain-containing protein); WR25_05600 (Uncharacterized protein); WR25_21625 (RING-CH-type domain-containing protein); WR25_06620 (Uncharacterized protein)
Chondroitin proteoglycan 4, and PP2A regulatory subunit B, EF-hand domain: WR25_23758 (CPG4 domain-containing protein); WR25_06825 (SprT-like domain-containing protein); WR25_07058 (CPG4 domain-containing protein); WR25_21383 (CPG4 domain-containing protein); WR25_17869 (CPG4 domain-containing protein); WR25_15082 (Uncharacterized protein); WR25_09428 (EF-hand_13 domain-containing protein); WR25_06041 (Uncharacterized protein); WR25_23104 (EGF-like domain-containing protein); WR25_05600 (Uncharacterized protein)
EF-hand domain pair, and Chondroitin proteoglycan 4: WR25_23758 (CPG4 domain-containing protein); WR25_06825 (SprT-like domain-containing protein); WR25_07058 (CPG4 domain-containing protein); WR25_15082 (Uncharacterized protein); WR25_05600 (Uncharacterized protein)
Mixed, incl. Chondroitin proteoglycan 3, and Chondroitin proteoglycan 4: WR25_11885 (Uncharacterized protein); WR25_15936 (CPG4 domain-containing protein); WR25_23788 (Uncharacterized protein); WR25_18029 (Uncharacterized protein); WR25_22747 (Uncharacterized protein); WR25_14554 (Protein kinase domain-containing protein); WR25_06620 (Uncharacterized protein)
Mitotic spindle microtubule, and Tubulin/FtsZ family, C-terminal domain: WR25_04928 (Uncharacterized protein); WR25_25402 (Tubulin alpha chain); WR25_21111 (Tubulin beta chain); WR25_16798 (Tubulin alpha chain); WR25_06907 (Tubulin beta chain); WR25_06902 (Tubulin beta chain); WR25_20295 (Doublecortin domain-containing protein); WR25_20293 (Protein kinase domain-containing protein); WR25_20294 (Uncharacterized protein); WR25_05229 (Tubulin alpha chain); WR25_11042 (Tubulin beta chain); WR25_20757 (Tubulin alpha chain)
Endosomal Sorting Complex Required For Transport (ESCRT): WR25_04979 (Uncharacterized protein); WR25_20692 (Uncharacterized protein); WR25_05050 (Uncharacterized protein); WR25_09657 (Uncharacterized protein); WR25_03457 (Uncharacterized protein); WR25_24292 (Uncharacterized protein); WR25_23934 (Uncharacterized protein); WR25_18033 (Vacuolar protein sorting-associated protein 28 homolog); WR25_19560 (VPS37 C-terminal domain-containing protein); WR25_19181 (Uncharacterized protein); WR25_09856 (Hrs_helical domain-containing protein); WR25_16743 (AAA domain-containing protein); WR25_08568 (Uncharacterized protein); WR25_17351 (Uncharacterized protein); WR25_12411 (Uncharacterized protein); WR25_17350 (Uncharacterized protein); WR25_22599 (Uncharacterized protein); WR25_12412 (Uncharacterized protein); WR25_01420 (Uncharacterized protein); WR25_07028 (Uncharacterized protein); WR25_07029 (Uncharacterized protein); WR25_18488 (Ubiquitin-like domain-containing protein); WR25_23350 (GLUE N-terminal domain-containing protein); WR25_04971 (AAA domain-containing protein); WR25_18883 (ALIX_LYPXL_bnd domain-containing protein); WR25_00787 (Uncharacterized protein); WR25_14106 (Uncharacterized protein); WR25_21198 (Uncharacterized protein); WR25_14849 (Uncharacterized protein); WR25_14848 (USP domain-containing protein); WR25_02490 (Uncharacterized protein); WR25_14084 (Transmembrane 9 superfamily member); WR25_08431 (Uncharacterized protein); WR25_08419 (BRO1 domain-containing protein); WR25_19985 (Uncharacterized protein); WR25_03082 (Uncharacterized protein); WR25_05936 (Uncharacterized protein); WR25_10335 (Uncharacterized protein); WR25_08195 (Uncharacterized protein); WR25_16572 (Uncharacterized protein); WR25_02572 (Uncharacterized protein); WR25_03478 (Uncharacterized protein); WR25_16561 (Uncharacterized protein); WR25_09820 (Uncharacterized protein); WR25_22836 (Uncharacterized protein); WR25_07875 (Uncharacterized protein); WR25_09874 (Uncharacterized protein); WR25_06059 (Uncharacterized protein); WR25_13164 (Uncharacterized protein); WR25_13163 (Uncharacterized protein); WR25_23795 (Uncharacterized protein); WR25_11924 (Uncharacterized protein); WR25_17236 (Uncharacterized protein); WR25_17247 (Vps4_C domain-containing protein); WR25_12658 (AAA domain-containing protein); WR25_10940 (Uncharacterized protein)
Endosomal Sorting Complex Required For Transport (ESCRT): WR25_04979 (Uncharacterized protein); WR25_20692 (Uncharacterized protein); WR25_05050 (Uncharacterized protein); WR25_09657 (Uncharacterized protein); WR25_03457 (Uncharacterized protein); WR25_24292 (Uncharacterized protein); WR25_23934 (Uncharacterized protein); WR25_18033 (Vacuolar protein sorting-associated protein 28 homolog); WR25_19560 (VPS37 C-terminal domain-containing protein); WR25_16743 (AAA domain-containing protein); WR25_08568 (Uncharacterized protein); WR25_17351 (Uncharacterized protein); WR25_12411 (Uncharacterized protein); WR25_17350 (Uncharacterized protein); WR25_22599 (Uncharacterized protein); WR25_12412 (Uncharacterized protein); WR25_01420 (Uncharacterized protein); WR25_07028 (Uncharacterized protein); WR25_07029 (Uncharacterized protein); WR25_23350 (GLUE N-terminal domain-containing protein); WR25_04971 (AAA domain-containing protein); WR25_18883 (ALIX_LYPXL_bnd domain-containing protein); WR25_00787 (Uncharacterized protein); WR25_14106 (Uncharacterized protein); WR25_21198 (Uncharacterized protein); WR25_02490 (Uncharacterized protein); WR25_14084 (Transmembrane 9 superfamily member); WR25_08431 (Uncharacterized protein); WR25_19985 (Uncharacterized protein); WR25_03082 (Uncharacterized protein); WR25_05936 (Uncharacterized protein); WR25_10335 (Uncharacterized protein); WR25_08195 (Uncharacterized protein); WR25_16572 (Uncharacterized protein); WR25_02572 (Uncharacterized protein); WR25_03478 (Uncharacterized protein); WR25_16561 (Uncharacterized protein); WR25_09820 (Uncharacterized protein); WR25_22836 (Uncharacterized protein); WR25_07875 (Uncharacterized protein); WR25_09874 (Uncharacterized protein); WR25_06059 (Uncharacterized protein); WR25_13164 (Uncharacterized protein); WR25_13163 (Uncharacterized protein); WR25_23795 (Uncharacterized protein); WR25_17236 (Uncharacterized protein); WR25_17247 (Vps4_C domain-containing protein); WR25_12658 (AAA domain-containing protein); WR25_10940 (Uncharacterized protein)
Mitotic spindle microtubule, and Axonemal microtubule: WR25_16798 (Tubulin alpha chain); WR25_06907 (Tubulin beta chain); WR25_06902 (Tubulin beta chain); WR25_20293 (Protein kinase domain-containing protein); WR25_20294 (Uncharacterized protein); WR25_05229 (Tubulin alpha chain)
Multivesicular body, and Vps4 oligomerisation, C-terminal: WR25_04979 (Uncharacterized protein); WR25_05050 (Uncharacterized protein); WR25_03457 (Uncharacterized protein); WR25_24292 (Uncharacterized protein); WR25_16743 (AAA domain-containing protein); WR25_08568 (Uncharacterized protein); WR25_22599 (Uncharacterized protein); WR25_07028 (Uncharacterized protein); WR25_07029 (Uncharacterized protein); WR25_18883 (ALIX_LYPXL_bnd domain-containing protein); WR25_00787 (Uncharacterized protein); WR25_14106 (Uncharacterized protein); WR25_21198 (Uncharacterized protein); WR25_02490 (Uncharacterized protein); WR25_14084 (Transmembrane 9 superfamily member); WR25_08431 (Uncharacterized protein); WR25_03082 (Uncharacterized protein); WR25_05936 (Uncharacterized protein); WR25_10335 (Uncharacterized protein); WR25_08195 (Uncharacterized protein); WR25_16572 (Uncharacterized protein); WR25_03478 (Uncharacterized protein); WR25_16561 (Uncharacterized protein); WR25_07875 (Uncharacterized protein); WR25_06059 (Uncharacterized protein); WR25_13164 (Uncharacterized protein); WR25_13163 (Uncharacterized protein); WR25_17236 (Uncharacterized protein); WR25_12658 (AAA domain-containing protein)
Multivesicular body, and Regulator of Vps4 activity in the MVB pathway: WR25_04979 (Uncharacterized protein); WR25_05050 (Uncharacterized protein); WR25_03457 (Uncharacterized protein); WR25_24292 (Uncharacterized protein); WR25_08568 (Uncharacterized protein); WR25_07028 (Uncharacterized protein); WR25_07029 (Uncharacterized protein); WR25_18883 (ALIX_LYPXL_bnd domain-containing protein); WR25_00787 (Uncharacterized protein); WR25_14106 (Uncharacterized protein); WR25_21198 (Uncharacterized protein); WR25_02490 (Uncharacterized protein); WR25_08431 (Uncharacterized protein); WR25_03082 (Uncharacterized protein); WR25_05936 (Uncharacterized protein); WR25_08195 (Uncharacterized protein); WR25_16572 (Uncharacterized protein); WR25_03478 (Uncharacterized protein); WR25_16561 (Uncharacterized protein); WR25_07875 (Uncharacterized protein); WR25_13164 (Uncharacterized protein); WR25_13163 (Uncharacterized protein); WR25_17236 (Uncharacterized protein); WR25_12658 (AAA domain-containing protein)
Snf7, and Vta1 like: WR25_04979 (Uncharacterized protein); WR25_05050 (Uncharacterized protein); WR25_03457 (Uncharacterized protein); WR25_24292 (Uncharacterized protein); WR25_08568 (Uncharacterized protein); WR25_07029 (Uncharacterized protein); WR25_00787 (Uncharacterized protein); WR25_14106 (Uncharacterized protein); WR25_21198 (Uncharacterized protein); WR25_02490 (Uncharacterized protein); WR25_08431 (Uncharacterized protein); WR25_03082 (Uncharacterized protein); WR25_08195 (Uncharacterized protein); WR25_16572 (Uncharacterized protein); WR25_03478 (Uncharacterized protein); WR25_07875 (Uncharacterized protein); WR25_13164 (Uncharacterized protein); WR25_17236 (Uncharacterized protein)
Snf7, and Vta1 like: WR25_04979 (Uncharacterized protein); WR25_05050 (Uncharacterized protein); WR25_03457 (Uncharacterized protein); WR25_24292 (Uncharacterized protein); WR25_08568 (Uncharacterized protein); WR25_07029 (Uncharacterized protein); WR25_00787 (Uncharacterized protein); WR25_21198 (Uncharacterized protein); WR25_08431 (Uncharacterized protein); WR25_08195 (Uncharacterized protein); WR25_16572 (Uncharacterized protein); WR25_03478 (Uncharacterized protein)
Snf7, and Vta1 like: WR25_04979 (Uncharacterized protein); WR25_05050 (Uncharacterized protein); WR25_03457 (Uncharacterized protein); WR25_24292 (Uncharacterized protein); WR25_07029 (Uncharacterized protein); WR25_08431 (Uncharacterized protein); WR25_03478 (Uncharacterized protein)
Ubiquitin-dependent protein catabolic process via the multivesicular body sorting pathway, and UMA domain: WR25_20692 (Uncharacterized protein); WR25_09657 (Uncharacterized protein); WR25_23934 (Uncharacterized protein); WR25_18033 (Vacuolar protein sorting-associated protein 28 homolog); WR25_17351 (Uncharacterized protein); WR25_12412 (Uncharacterized protein); WR25_01420 (Uncharacterized protein); WR25_23350 (GLUE N-terminal domain-containing protein); WR25_19985 (Uncharacterized protein); WR25_02572 (Uncharacterized protein); WR25_09820 (Uncharacterized protein); WR25_22836 (Uncharacterized protein); WR25_09874 (Uncharacterized protein); WR25_10940 (Uncharacterized protein)
Protein transport to vacuole involved in ubiquitin-dependent protein catabolic process via the multivesicular body sorting pathway: WR25_18033 (Vacuolar protein sorting-associated protein 28 homolog); WR25_01420 (Uncharacterized protein); WR25_23350 (GLUE N-terminal domain-containing protein); WR25_02572 (Uncharacterized protein); WR25_09820 (Uncharacterized protein)
ESCRT II complex, and ESCRT I complex: WR25_20692 (Uncharacterized protein); WR25_23934 (Uncharacterized protein); WR25_12412 (Uncharacterized protein); WR25_22836 (Uncharacterized protein); WR25_09874 (Uncharacterized protein); WR25_10940 (Uncharacterized protein)
ESCRT-0 complex, and Downregulation of ERBB2:ERBB3 signaling: WR25_19181 (Uncharacterized protein); WR25_09856 (Hrs_helical domain-containing protein); WR25_18488 (Ubiquitin-like domain-containing protein); WR25_14849 (Uncharacterized protein); WR25_14848 (USP domain-containing protein); WR25_11924 (Uncharacterized protein)
Epithelial to mesenchymal transition, and ALIX V-shaped domain: WR25_08898 (Uncharacterized protein); WR25_13472 (BRO1 domain-containing protein); WR25_10722 (Uncharacterized protein); WR25_08319 (Uncharacterized protein); WR25_03568 (Uncharacterized protein); WR25_06845 (BRO1 domain-containing protein)
Mixed, incl. Arrestin-like, C-terminal, and CUE domain-containing protein 1: WR25_24938 (Uncharacterized protein); WR25_24939 (TMC domain-containing protein); WR25_15497 (CUE domain-containing protein); WR25_00275 (Arrestin_C domain-containing protein); WR25_20712 (Uncharacterized protein); WR25_26892 (Uncharacterized protein); WR25_14720 (Uncharacterized protein); WR25_09962 (Arrestin_C domain-containing protein); WR25_25416 (Uncharacterized protein); WR25_00169 (BTB_2 domain-containing protein); WR25_07693 (Uncharacterized protein); WR25_22022 (Arrestin_C domain-containing protein); WR25_20030 (TMC domain-containing protein); WR25_19321 (Arrestin_C domain-containing protein); WR25_09779 (Arrestin_C domain-containing protein); WR25_16803 (Uncharacterized protein); WR25_01162 (Uncharacterized protein); WR25_19156 (Uncharacterized protein); WR25_03985 (Arrestin_C domain-containing protein); WR25_02845 (Uncharacterized protein); WR25_09701 (Arrestin_C domain-containing protein); WR25_06591 (Arrestin_C domain-containing protein); WR25_21927 (Uncharacterized protein); WR25_03327 (Arrestin_C domain-containing protein); WR25_04469 (Arrestin_C domain-containing protein); WR25_13103 (Arrestin_C domain-containing protein); WR25_15386 (Protein kinase domain-containing protein); WR25_03387 (Uncharacterized protein); WR25_15080 (Uncharacterized protein); WR25_09425 (G domain-containing protein); WR25_03772 (Uncharacterized protein); WR25_03716 (BTB_2 domain-containing protein); WR25_09093 (Uncharacterized protein); WR25_07589 (Arrestin_C domain-containing protein); WR25_07899 (Uncharacterized protein); WR25_05268 (Uncharacterized protein); WR25_15223 (Uncharacterized protein); WR25_18988 (Arrestin_C domain-containing protein); WR25_05769 (Arrestin_C domain-containing protein)
Arrestin-like, C-terminal, and TMC domain: WR25_24938 (Uncharacterized protein); WR25_24939 (TMC domain-containing protein); WR25_00275 (Arrestin_C domain-containing protein); WR25_26892 (Uncharacterized protein); WR25_14720 (Uncharacterized protein); WR25_09962 (Arrestin_C domain-containing protein); WR25_00169 (BTB_2 domain-containing protein); WR25_07693 (Uncharacterized protein); WR25_22022 (Arrestin_C domain-containing protein); WR25_20030 (TMC domain-containing protein); WR25_19321 (Arrestin_C domain-containing protein); WR25_09779 (Arrestin_C domain-containing protein); WR25_16803 (Uncharacterized protein); WR25_01162 (Uncharacterized protein); WR25_19156 (Uncharacterized protein); WR25_03985 (Arrestin_C domain-containing protein); WR25_02845 (Uncharacterized protein); WR25_09701 (Arrestin_C domain-containing protein); WR25_06591 (Arrestin_C domain-containing protein); WR25_03327 (Arrestin_C domain-containing protein); WR25_04469 (Arrestin_C domain-containing protein); WR25_13103 (Arrestin_C domain-containing protein); WR25_15386 (Protein kinase domain-containing protein); WR25_15080 (Uncharacterized protein); WR25_09425 (G domain-containing protein); WR25_03772 (Uncharacterized protein); WR25_03716 (BTB_2 domain-containing protein); WR25_09093 (Uncharacterized protein); WR25_07589 (Arrestin_C domain-containing protein); WR25_07899 (Uncharacterized protein); WR25_05268 (Uncharacterized protein); WR25_15223 (Uncharacterized protein); WR25_18988 (Arrestin_C domain-containing protein); WR25_05769 (Arrestin_C domain-containing protein)
Arrestin-like, C-terminal, and TMC domain: WR25_24938 (Uncharacterized protein); WR25_24939 (TMC domain-containing protein); WR25_00275 (Arrestin_C domain-containing protein); WR25_26892 (Uncharacterized protein); WR25_14720 (Uncharacterized protein); WR25_09962 (Arrestin_C domain-containing protein); WR25_20030 (TMC domain-containing protein); WR25_19321 (Arrestin_C domain-containing protein); WR25_09779 (Arrestin_C domain-containing protein); WR25_16803 (Uncharacterized protein); WR25_19156 (Uncharacterized protein); WR25_03985 (Arrestin_C domain-containing protein); WR25_02845 (Uncharacterized protein); WR25_09701 (Arrestin_C domain-containing protein); WR25_06591 (Arrestin_C domain-containing protein); WR25_03327 (Arrestin_C domain-containing protein); WR25_04469 (Arrestin_C domain-containing protein); WR25_15386 (Protein kinase domain-containing protein); WR25_15080 (Uncharacterized protein); WR25_09425 (G domain-containing protein); WR25_03772 (Uncharacterized protein); WR25_07899 (Uncharacterized protein); WR25_05268 (Uncharacterized protein); WR25_15223 (Uncharacterized protein); WR25_18988 (Arrestin_C domain-containing protein); WR25_05769 (Arrestin_C domain-containing protein)
Arrestin-like, C-terminal, and TMC domain: WR25_24938 (Uncharacterized protein); WR25_24939 (TMC domain-containing protein); WR25_00275 (Arrestin_C domain-containing protein); WR25_14720 (Uncharacterized protein); WR25_09962 (Arrestin_C domain-containing protein); WR25_20030 (TMC domain-containing protein); WR25_16803 (Uncharacterized protein); WR25_19156 (Uncharacterized protein); WR25_03985 (Arrestin_C domain-containing protein); WR25_02845 (Uncharacterized protein); WR25_09701 (Arrestin_C domain-containing protein); WR25_06591 (Arrestin_C domain-containing protein); WR25_03327 (Arrestin_C domain-containing protein); WR25_15386 (Protein kinase domain-containing protein); WR25_03772 (Uncharacterized protein); WR25_07899 (Uncharacterized protein); WR25_15223 (Uncharacterized protein); WR25_18988 (Arrestin_C domain-containing protein); WR25_05769 (Arrestin_C domain-containing protein)
Arrestin-like, C-terminal: WR25_00275 (Arrestin_C domain-containing protein); WR25_09962 (Arrestin_C domain-containing protein); WR25_19156 (Uncharacterized protein); WR25_03985 (Arrestin_C domain-containing protein); WR25_06591 (Arrestin_C domain-containing protein); WR25_03327 (Arrestin_C domain-containing protein); WR25_03772 (Uncharacterized protein); WR25_07899 (Uncharacterized protein); WR25_15223 (Uncharacterized protein); WR25_18988 (Arrestin_C domain-containing protein); WR25_05769 (Arrestin_C domain-containing protein)
Arrestin (or S-antigen), C-terminal domain, and Arrestin-like, C-terminal: WR25_06591 (Arrestin_C domain-containing protein); WR25_03772 (Uncharacterized protein); WR25_07899 (Uncharacterized protein); WR25_15223 (Uncharacterized protein); WR25_18988 (Arrestin_C domain-containing protein); WR25_05769 (Arrestin_C domain-containing protein)
Mixed, incl. TMC domain, and TMIE protein: WR25_24939 (TMC domain-containing protein); WR25_14720 (Uncharacterized protein); WR25_20030 (TMC domain-containing protein); WR25_16803 (Uncharacterized protein); WR25_02845 (Uncharacterized protein); WR25_15386 (Protein kinase domain-containing protein)
Arrestin (or S-antigen), N-terminal domain, and Cdc73/Paf1 complex: WR25_26892 (Uncharacterized protein); WR25_19321 (Arrestin_C domain-containing protein); WR25_09779 (Arrestin_C domain-containing protein); WR25_15080 (Uncharacterized protein); WR25_09425 (G domain-containing protein)
Mixed, incl. Aminoglycan catabolic process, and ECM proteoglycans: WR25_00186 (Uncharacterized protein); WR25_13736 (Uncharacterized protein); WR25_24288 (Uncharacterized protein); WR25_13954 (Uncharacterized protein); WR25_10834 (Uncharacterized protein); WR25_10770 (EGF-like domain-containing protein); WR25_10759 (Rho-GAP domain-containing protein); WR25_07128 (Uncharacterized protein); WR25_25538 (Uncharacterized protein); WR25_26527 (Uncharacterized protein); WR25_01780 (Uncharacterized protein); WR25_11330 (Uncharacterized protein); WR25_19025 (Uncharacterized protein); WR25_20414 (Uncharacterized protein); WR25_04933 (Uncharacterized protein); WR25_11770 (Uncharacterized protein); WR25_01232 (Uncharacterized protein); WR25_23198 (Metalloendopeptidase); WR25_02625 (Uncharacterized protein); WR25_24124 (Uncharacterized protein); WR25_26071 (G_PROTEIN_RECEP_F1_2 domain-containing protein); WR25_18940 (Uncharacterized protein); WR25_03496 (Uncharacterized protein); WR25_21506 (G_PROTEIN_RECEP_F1_2 domain-containing protein); WR25_02638 (Uncharacterized protein); WR25_13092 (Uncharacterized protein); WR25_01220 (Uncharacterized protein); WR25_00397 (Uncharacterized protein); WR25_15638 (Uncharacterized protein); WR25_07407 (Glyco_18 domain-containing protein); WR25_22675 (C-type lectin domain-containing protein); WR25_26771 (VWFA domain-containing protein); WR25_09263 (Sulfhydryl oxidase); WR25_25723 (G_PROTEIN_RECEP_F1_2 domain-containing protein); WR25_20910 (Uncharacterized protein); WR25_14506 (Uncharacterized protein); WR25_09416 (Uncharacterized protein); WR25_19120 (Uncharacterized protein); WR25_17060 (Uncharacterized protein); WR25_02771 (Sulfhydryl oxidase); WR25_12581 (Uncharacterized protein); WR25_09278 (Uncharacterized protein); WR25_18291 (Uncharacterized protein); WR25_14635 (Uncharacterized protein); WR25_18655 (Uncharacterized protein); WR25_02392 (BED-type domain-containing protein); WR25_18608 (C2 domain-containing protein); WR25_03787 (Uncharacterized protein); WR25_19519 (DH domain-containing protein); WR25_20509 (Uncharacterized protein); WR25_18238 (Uncharacterized protein); WR25_09177 (Uncharacterized protein); WR25_09174 (CUB domain-containing protein)
Mixed, incl. Chitinase activity, and ECM proteoglycans: WR25_00186 (Uncharacterized protein); WR25_13736 (Uncharacterized protein); WR25_10770 (EGF-like domain-containing protein); WR25_10759 (Rho-GAP domain-containing protein); WR25_07128 (Uncharacterized protein); WR25_25538 (Uncharacterized protein); WR25_26527 (Uncharacterized protein); WR25_01780 (Uncharacterized protein); WR25_11330 (Uncharacterized protein); WR25_20414 (Uncharacterized protein); WR25_04933 (Uncharacterized protein); WR25_11770 (Uncharacterized protein); WR25_01232 (Uncharacterized protein); WR25_23198 (Metalloendopeptidase); WR25_02625 (Uncharacterized protein); WR25_24124 (Uncharacterized protein); WR25_26071 (G_PROTEIN_RECEP_F1_2 domain-containing protein); WR25_18940 (Uncharacterized protein); WR25_03496 (Uncharacterized protein); WR25_21506 (G_PROTEIN_RECEP_F1_2 domain-containing protein); WR25_02638 (Uncharacterized protein); WR25_01220 (Uncharacterized protein); WR25_00397 (Uncharacterized protein); WR25_15638 (Uncharacterized protein); WR25_07407 (Glyco_18 domain-containing protein); WR25_25723 (G_PROTEIN_RECEP_F1_2 domain-containing protein); WR25_20910 (Uncharacterized protein); WR25_09416 (Uncharacterized protein); WR25_19120 (Uncharacterized protein); WR25_17060 (Uncharacterized protein); WR25_12581 (Uncharacterized protein); WR25_14635 (Uncharacterized protein); WR25_18655 (Uncharacterized protein); WR25_02392 (BED-type domain-containing protein); WR25_18608 (C2 domain-containing protein); WR25_19519 (DH domain-containing protein); WR25_20509 (Uncharacterized protein); WR25_18238 (Uncharacterized protein); WR25_09177 (Uncharacterized protein); WR25_09174 (CUB domain-containing protein)
